Methylamine degradation in Flavobacterium akiainvivens

Class: One-carbon metabolism. Proteins placed by automatic annotation (unreviewed entries).

Other members. Genes: AM493_07775 (A0A0M8MAE3)
